Terpenoid backbone biosynthesis - Huiozyma naganishii
KEGG pathway kng00900
Organism: Huiozyma naganishii (Eukaryotes > Fungi > Ascomycetes > Saccharomycetes)
Derived from the reference map by orthology, which does not show that the pathway is active here.
Class: Metabolism > Metabolism of terpenoids and polyketides

Terpenoids, also known as isoprenoids, are a large class of natural products consisting of isoprene (C5) units. There are two biosynthetic pathways, the mevalonate pathway and the non-mevalonate pathway or the MEP/DOXP pathway, for the terpenoid building blocks: isopentenyl diphosphate (IPP) and dimethylallyl diphosphate (DMAPP). The action of prenyltransferases then generates higher-order building blocks: geranyl diphosphate (GPP), farsenyl diphosphate (FPP), and geranylgeranyl diphosphate (GGPP), which are the precursors of monoterpenoids (C10), sesquiterpenoids (C15), and diterpenoids (C20), respectively. Condensation of these building blocks gives rise to the precursors of sterols (C30) and carotenoids (C40). The MEP/DOXP pathway is absent in higher animals and fungi, but in green plants the MEP/DOXP and mevalonate pathways co-exist in separate cellular compartments. The MEP/DOXP pathway, operating in the plastids, is responsible for the formation of essential oil monoterpenes and linalyl acetate, some sesquiterpenes, diterpenes, and carotenoids and phytol. The mevalonate pathway, operating in the cytosol, gives rise to triterpenes, sterols, and most sesquiterpenes.

C5 isoprenoid biosynthesis, mevalonate pathway (module M00095, complete in this genome)
1) Acetyl-CoA <=> Acetoacetyl-CoA. 2 Acetyl-CoA <=> CoA + Acetoacetyl-CoA (R00238, EC 2.3.1.9). Catalysed by acetyl-CoA C-acetyltransferase: KNAG0A02340 (KNAG_0A02340).
2) Acetoacetyl-CoA + Acetyl-CoA => (S)-3-Hydroxy-3-methylglutaryl-CoA. (S)-3-Hydroxy-3-methylglutaryl-CoA + CoA <=> Acetyl-CoA + H2O + Acetoacetyl-CoA (R01978, EC 2.3.3.10). Catalysed by hydroxymethylglutaryl-CoA synthase: KNAG0J00160 (KNAG_0J00160).
3) (S)-3-Hydroxy-3-methylglutaryl-CoA => (R)-Mevalonate. (R)-Mevalonate + CoA + 2 NADP+ <=> (S)-3-Hydroxy-3-methylglutaryl-CoA + 2 NADPH + 2 H+ (R02082, EC 1.1.1.34). Catalysed by hydroxymethylglutaryl-CoA reductase (NADPH): KNAG0B06690 (KNAG_0B06690), KNAG0E04090 (KNAG_0E04090).
4) (R)-Mevalonate => (R)-5-Phosphomevalonate. ATP + (R)-Mevalonate <=> ADP + (R)-5-Phosphomevalonate (R02245, EC 2.7.1.36). Catalysed by mevalonate kinase: KNAG0J01960 (KNAG_0J01960).
5) (R)-5-Phosphomevalonate => (R)-5-Diphosphomevalonate. ATP + (R)-5-Phosphomevalonate <=> ADP + (R)-5-Diphosphomevalonate (R03245, EC 2.7.4.2). Catalysed by phosphomevalonate kinase: KNAG0J02060 (KNAG_0J02060).
6) (R)-5-Diphosphomevalonate => Isopentenyl diphosphate. ATP + (R)-5-Diphosphomevalonate <=> ADP + Orthophosphate + Isopentenyl diphosphate + CO2 (R01121, EC 4.1.1.33). Catalysed by diphosphomevalonate decarboxylase: KNAG0D00260 (KNAG_0D00260).
7) Isopentenyl diphosphate <=> Dimethylallyl diphosphate (R01123, EC 5.3.3.2). Catalysed by isopentenyl-diphosphate Delta-isomerase: KNAG0H01540 (KNAG_0H01540).

C10-C20 isoprenoid biosynthesis, non-plant eukaryotes (module M00367, complete in this genome)
1) Dimethylallyl diphosphate + Isopentenyl diphosphate => Geranyl diphosphate. Dimethylallyl diphosphate + Isopentenyl diphosphate <=> Diphosphate + Geranyl diphosphate (R01658, EC 2.5.1.1). Catalysed by farnesyl diphosphate synthase: KNAG0C01010 (KNAG_0C01010); geranylgeranyl diphosphate synthase, type III: KNAG0A02000 (KNAG_0A02000).
2) Geranyl diphosphate + Isopentenyl diphosphate => trans,trans-Farnesyl diphosphate. Geranyl diphosphate + Isopentenyl diphosphate <=> Diphosphate + trans,trans-Farnesyl diphosphate (R02003, EC 2.5.1.10). Catalysed by farnesyl diphosphate synthase: KNAG0C01010; geranylgeranyl diphosphate synthase, type III: KNAG0A02000.
3) trans,trans-Farnesyl diphosphate + Isopentenyl diphosphate => Geranylgeranyl diphosphate. trans,trans-Farnesyl diphosphate + Isopentenyl diphosphate <=> Diphosphate + Geranylgeranyl diphosphate (R02061, EC 2.5.1.29). Catalysed by geranylgeranyl diphosphate synthase, type III: KNAG0A02000.

Further reactions
  trans,trans-Farnesyl diphosphate => ditrans,polycis-Polyprenyl diphosphate. trans,trans-Farnesyl diphosphate + n Isopentenyl diphosphate <=> ditrans,polycis-Polyprenyl diphosphate + n Diphosphate (R05556, EC 2.5.1.87). Catalysed by ditrans,polycis-polyprenyl diphosphate synthase: KNAG0E02410 (KNAG_0E02410), KNAG0J01170 (KNAG_0J01170); dehydrodolichyl diphosphate syntase complex subunit NUS1: KNAG0B02820 (KNAG_0B02820).
  trans,trans-Farnesyl diphosphate => all-trans-Hexaprenyl diphosphate. trans,trans-Farnesyl diphosphate + 3 Isopentenyl diphosphate <=> all-trans-Hexaprenyl diphosphate + 3 Diphosphate (R09245, EC 2.5.1.83). Catalysed by hexaprenyl diphosphate synthase: KNAG0J01180 (KNAG_0J01180).
  trans,trans-Farnesyl diphosphate => S-Farnesyl protein. trans,trans-Farnesyl diphosphate + Protein-cysteine <=> S-Farnesyl protein + Diphosphate (R09844, EC 2.5.1.58). Catalysed by protein farnesyltransferase subunit beta: KNAG0A05770 (KNAG_0A05770); protein farnesyltransferase/geranylgeranyltransferase type-1 subunit alpha: KNAG0H00200 (KNAG_0H00200).
  S-Farnesyl protein => Protein C-terminal S-farnesyl-L-cysteine. S-Farnesyl protein + H2O <=> Protein C-terminal S-farnesyl-L-cysteine + Peptide (R09845, EC 3.4.24.84). Catalysed by STE24 endopeptidase: KNAG0D01150 (KNAG_0D01150); intramembrane prenyl-peptidase: KNAG0J00310 (KNAG_0J00310).
  Protein C-terminal S-farnesyl-L-cysteine => Protein C-terminal S-farnesyl-L-cysteine methyl ester. S-Adenosyl-L-methionine + Protein C-terminal S-farnesyl-L-cysteine <=> S-Adenosyl-L-homocysteine + Protein C-terminal S-farnesyl-L-cysteine methyl ester (R04496, EC 2.1.1.100). Catalysed by protein-S-isoprenylcysteine O-methyltransferase: KNAG0C04460 (KNAG_0C04460).
  Geranylgeranyl diphosphate => all-trans-Hexaprenyl diphosphate. Geranylgeranyl diphosphate + 2 Isopentenyl diphosphate <=> all-trans-Hexaprenyl diphosphate + 2 Diphosphate (R09246, EC 2.5.1.82). Catalysed by hexaprenyl diphosphate synthase: KNAG0J01180.

Modules complete in this genome
  C10-C20 isoprenoid biosynthesis, non-plant eukaryotes (M00367)
  C5 isoprenoid biosynthesis, mevalonate pathway (M00095)
